# Phenylalanine, tyrosine and tryptophan biosynthesis - Neofusicoccum parvum
KEGG pathway npa00400
Organism: Neofusicoccum parvum (Eukaryotes > Fungi > Ascomycetes > Dothideomycetes)
The steps and any description are KEGG's general ones. This genome's genes are matched to them by orthology.
Class: Metabolism > Amino acid metabolism

[Shikimate pathway, phosphoenolpyruvate + erythrose-4P => chorismate (module M00022, complete in this genome)]
Step 1: Phosphoenolpyruvate + D-Erythrose 4-phosphate => 2-Dehydro-3-deoxy-D-arabino-heptonate 7-phosphate. Phosphoenolpyruvate + D-Erythrose 4-phosphate + H2O <=> 2-Dehydro-3-deoxy-D-arabino-heptonate 7-phosphate + Orthophosphate (R01826, EC 2.5.1.54). Catalysed by 3-deoxy-7-phosphoheptulonate synthase: UCRNP2_2667, UCRNP2_2551, UCRNP2_1798, UCRNP2_2185.
Step 2: 2-Dehydro-3-deoxy-D-arabino-heptonate 7-phosphate => 3-Dehydroquinate. 2-Dehydro-3-deoxy-D-arabino-heptonate 7-phosphate <=> 3-Dehydroquinate + Orthophosphate (R03083, EC 4.2.3.4). Catalysed by 3-dehydroquinate synthase: UCRNP2_5834; pentafunctional AROM polypeptide: UCRNP2_5464.
Step 3: 3-Dehydroquinate <=> 3-Dehydroshikimate. 3-Dehydroquinate <=> 3-Dehydroshikimate + H2O (R03084, EC 4.2.1.10). Catalysed by 3-dehydroquinate dehydratase I: UCRNP2_5762; 3-dehydroquinate dehydratase II: UCRNP2_4114; pentafunctional AROM polypeptide: UCRNP2_5464.
Step 4: 3-Dehydroshikimate <=> Shikimate. Shikimate + NADP+ <=> 3-Dehydroshikimate + NADPH + H+ (R02413, EC 1.1.1.25). Catalysed by pentafunctional AROM polypeptide: UCRNP2_5464.
Step 5: Shikimate => Shikimate 3-phosphate. ATP + Shikimate <=> ADP + Shikimate 3-phosphate (R02412, EC 2.7.1.71). Catalysed by pentafunctional AROM polypeptide: UCRNP2_5464.
Step 6: Shikimate 3-phosphate <=> 5-O-(1-Carboxyvinyl)-3-phosphoshikimate. Phosphoenolpyruvate + Shikimate 3-phosphate <=> Orthophosphate + 5-O-(1-Carboxyvinyl)-3-phosphoshikimate (R03460, EC 2.5.1.19). Catalysed by pentafunctional AROM polypeptide: UCRNP2_5464.
Step 7: 5-O-(1-Carboxyvinyl)-3-phosphoshikimate => Chorismate. 5-O-(1-Carboxyvinyl)-3-phosphoshikimate <=> Chorismate + Orthophosphate (R01714, EC 4.2.3.5). Catalysed by chorismate synthase: UCRNP2_4986.

[Tryptophan biosynthesis, chorismate => tryptophan (module M00023, complete in this genome)]
Step 1: Chorismate => Anthranilate. Chorismate + Ammonia <=> Anthranilate + Pyruvate + H2O (R00985, EC 4.1.3.27). Catalysed by anthranilate synthase component I: UCRNP2_3034; anthranilate synthase / indole-3-glycerol phosphate synthase / phosphoribosylanthranilate isomerase: UCRNP2_1728. Alternatively: Chorismate + L-Glutamine <=> Anthranilate + Pyruvate + L-Glutamate (R00986, EC 4.1.3.27). Catalysed by anthranilate synthase component I: UCRNP2_3034; anthranilate synthase / indole-3-glycerol phosphate synthase / phosphoribosylanthranilate isomerase: UCRNP2_1728.
Step 2: Anthranilate <=> N-(5-Phospho-D-ribosyl)anthranilate. N-(5-Phospho-D-ribosyl)anthranilate + Diphosphate <=> Anthranilate + 5-Phospho-alpha-D-ribose 1-diphosphate (R01073, EC 2.4.2.18). Catalysed by anthranilate phosphoribosyltransferase: UCRNP2_6714.
Step 3: N-(5-Phospho-D-ribosyl)anthranilate <=> 1-(2-Carboxyphenylamino)-1-deoxy-D-ribulose 5-phosphate (R03509, EC 5.3.1.24). Catalysed by anthranilate synthase / indole-3-glycerol phosphate synthase / phosphoribosylanthranilate isomerase: UCRNP2_1728.
Step 4: 1-(2-Carboxyphenylamino)-1-deoxy-D-ribulose 5-phosphate <=> Indoleglycerol phosphate. 1-(2-Carboxyphenylamino)-1-deoxy-D-ribulose 5-phosphate <=> Indoleglycerol phosphate + CO2 + H2O (R03508, EC 4.1.1.48). Catalysed by anthranilate synthase / indole-3-glycerol phosphate synthase / phosphoribosylanthranilate isomerase: UCRNP2_1728.
Step 5: Indoleglycerol phosphate <=> L-Tryptophan. L-Serine + Indoleglycerol phosphate <=> L-Tryptophan + D-Glyceraldehyde 3-phosphate + H2O (R02722, EC 4.2.1.20). Catalysed by tryptophan synthase: UCRNP2_2915, UCRNP2_8565.

[Phenylalanine biosynthesis, chorismate => phenylpyruvate => phenylalanine (module M00024, complete in this genome)]
Step 1: Chorismate <=> Prephenate (R01715, EC 5.4.99.5). Catalysed by chorismate mutase: UCRNP2_6356.
Step 2: Prephenate => Phenylpyruvate. Prephenate <=> Phenylpyruvate + H2O + CO2 (R01373, EC 4.2.1.51). Catalysed by prephenate dehydratase: UCRNP2_9089.
Step 3: Phenylpyruvate <=> L-Phenylalanine. L-Phenylalanine + 2-Oxoglutarate <=> Phenylpyruvate + L-Glutamate (R00694, EC 2.6.1.1, 2.6.1.5, 2.6.1.57, 2.6.1.9). Catalysed by histidinol-phosphate aminotransferase: UCRNP2_47; aromatic amino acid aminotransferase I / 2-aminoadipate transaminase: UCRNP2_4527, UCRNP2_8015; aspartate aminotransferase, cytoplasmic: UCRNP2_3596, UCRNP2_926, UCRNP2_895; aspartate aminotransferase, mitochondrial: UCRNP2_9151.

[Tyrosine biosynthesis, chorismate => HPP => tyrosine (module M00025, complete in this genome)]
Step 1: Chorismate <=> Prephenate. Reaction R01715 (UCRNP2_6356), as in step 1 of module M00024.
Step 2: Prephenate <=> 3-(4-Hydroxyphenyl)pyruvate. Prephenate + NADP+ <=> 3-(4-Hydroxyphenyl)pyruvate + CO2 + NADPH + H+ (R01730, EC 1.3.1.13). Catalysed by prephenate dehydrogenase (NADP+): UCRNP2_3357.
Step 3: 3-(4-Hydroxyphenyl)pyruvate <=> L-Tyrosine. L-Tyrosine + 2-Oxoglutarate <=> 3-(4-Hydroxyphenyl)pyruvate + L-Glutamate (R00734, EC 2.6.1.1, 2.6.1.5, 2.6.1.57, 2.6.1.9). Catalysed by histidinol-phosphate aminotransferase: UCRNP2_47; aromatic amino acid aminotransferase I / 2-aminoadipate transaminase: UCRNP2_4527, UCRNP2_8015; aspartate aminotransferase, cytoplasmic: UCRNP2_3596, UCRNP2_926, UCRNP2_895; aspartate aminotransferase, mitochondrial: UCRNP2_9151.

[Further reactions]
- L-Arogenate => L-Phenylalanine. L-Arogenate <=> L-Phenylalanine + H2O + CO2 (R00691, EC 4.2.1.51). Catalysed by prephenate dehydratase: UCRNP2_9089.
- 3-Dehydroshikimate => 3,4-Dihydroxybenzoate. 3-Dehydroshikimate <=> 3,4-Dihydroxybenzoate + H2O (R01627, EC 4.2.1.118). Catalysed by 3-dehydroshikimate dehydratase: UCRNP2_4109.
- Quinate <=> 3-Dehydroquinate. Quinate + NAD+ <=> 3-Dehydroquinate + NADH + H+ (R01872, EC 1.1.1.24). Catalysed by quinate dehydrogenase: UCRNP2_4112.

[Modules complete in this genome]
- Shikimate pathway, phosphoenolpyruvate + erythrose-4P => chorismate (M00022)
- Tryptophan biosynthesis, chorismate => tryptophan (M00023)
- Phenylalanine biosynthesis, chorismate => phenylpyruvate => phenylalanine (M00024)
- Tyrosine biosynthesis, chorismate => HPP => tyrosine (M00025)
